Nucleotide excision repair - Apis laboriosa (Himalayan honeybee)
KEGG pathway alab03420
Organism: Apis laboriosa (Himalayan honeybee) (Eukaryotes > Animals > Insects > Hymenoptera)
Genes are placed on KEGG's reference pathway by orthology. The organism may not use every step.
Class: Genetic Information Processing > Replication and repair

[Genes]
- Roc1a (122718323): RING-box protein 1A [K03868; EC 2.3.2.32]
- Cul4 (122713237): cullin-4A [K10609]
- pic (122715279): DNA damage-binding protein 1 [K10610]
- Xpc (122717035): DNA repair protein complementing XP-C cells homolog [K10838]
- Rad23 (122712769): UV excision repair protein RAD23 homolog B-like isoform X1 [K10839]
- 122712354: uncharacterized protein LOC122712354 [K10841]
- RpII215 (122713272): DNA-directed RNA polymerase II subunit RPB1 [K03006; EC 2.7.7.6]
- RpII140 (122715699): DNA-directed RNA polymerase II subunit RPB2 [K03010; EC 2.7.7.6]
- RpII33 (122711898): DNA-directed RNA polymerase II subunit RPB3 [K03011]
- Polr2D (122720859): DNA-directed RNA polymerase II subunit Rpb4 [K03012]
- Rpb5 (122719431): DNA-directed RNA polymerases I, II, and III subunit RPABC1 [K03013]
- RpII18 (122710970): DNA-directed RNA polymerases I, II, and III subunit RPABC2 [K03014]
- Rpb7 (122716382): DNA-directed RNA polymerase II subunit RPB7 isoform X1 [K03015]
- Rpb8 (122715200): DNA-directed RNA polymerases I, II, and III subunit RPABC3 isoform X1 [K03016]
- RpII15 (122717697): DNA-directed RNA polymerase II subunit RPB9 [K03017]
- Rpb11 (122712668): DNA-directed RNA polymerase II subunit RPB11 [K03008]
- Polr2M (122718385): DNA-directed RNA polymerase II subunit GRINL1A [K21987]
- Cdk7 (122710525): cyclin-dependent kinase 7 [K02202; EC 2.7.11.22, 2.7.11.23]
- Mat1 (122716904): CDK-activating kinase assembly factor MAT1 [K10842]
- CycH (122716109): cyclin-H [K06634]
- hay (122717909): general transcription and DNA repair factor IIH helicase subunit XPB [K10843; EC 5.6.2.4]
- Xpd (122720358): general transcription and DNA repair factor IIH helicase subunit XPD isoform X1 [K10844; EC 5.6.2.3]
- Tfb1 (122717692): general transcription factor IIH subunit 1 isoform X1 [K03141]
- Ssl1 (122716911): general transcription factor IIH subunit 2 [K03142]
- Tfb4 (122710923): general transcription factor IIH subunit 3 isoform X1 [K03143]
- mrn (122712748): general transcription factor IIH subunit 4 isoform X1 [K03144]
- mus201 (122715156): DNA excision repair protein ERCC-5 homolog [K10846]
- Xpac (122715876): DNA repair protein complementing XP-A cells homolog [K10847]
- RpA-70 (122714960): replication protein A 70 kDa DNA-binding subunit [K07466]
- 122713662: replication protein A 32 kDa subunit-like [K10739]
- 122713686: replication protein A 32 kDa subunit-like [K10739]
- 122717904: replication protein A 14 kDa subunit-like [K10740]
- mei-9 (122719135): DNA repair endonuclease XPF [K10848; EC 3.1.-.-]
- Ercc1 (122713865): DNA excision repair protein ERCC-1 [K10849]
- DNApol-delta (122718900): DNA polymerase delta catalytic subunit isoform X1 [K02327; EC 2.7.7.7]
- 122716629: DNA polymerase delta subunit 2-like [K02328]
- 122716640: DNA polymerase delta subunit 2-like [K02328]
- 122716763: DNA polymerase delta subunit 3-like isoform X1 [K03504]
- DNApol-epsilon255 (122712044): DNA polymerase epsilon catalytic subunit 1 [K02324; EC 2.7.7.7]
- DNApol-epsilon58 (122710934): DNA polymerase epsilon subunit 2 [K02325; EC 2.7.7.7]
- Chrac-14 (122710554): DNA polymerase epsilon subunit 3 [K02326; EC 2.7.7.7]
- PolE4 (122714746): DNA polymerase epsilon subunit 4 [K03506; EC 2.7.7.7]
- PCNA (122717795): proliferating cell nuclear antigen [K04802]
- Gnf1 (122715299): replication factor C subunit 1 [K10754]
- RfC4 (122710523): replication factor C subunit 2 [K10755]
- 122718153: replication factor C subunit 4 [K10755]
- RfC38 (122711106): replication factor C subunit 3 [K10756]
- RfC3 (122717977): replication factor C subunit 5 isoform X1 [K10756]
- DNAlig1 (122719108): DNA ligase 1 [K10747; EC 6.5.1.1, 6.5.1.6, 6.5.1.7]
